Thiamine metabolism - Methanochimaera problematica
KEGG pathway mefw00730
Organism: Methanochimaera problematica (Prokaryotes > Archaea > Methanobacteriota > Methanochimaera)
Derived from the reference map by orthology, which does not show that the pathway is active here.
Only part of this genome's gene assignments is listed here.
Class: Metabolism > Metabolism of cofactors and vitamins

Thiamine biosynthesis, archaea, AIR (+ NAD+) => TMP/TPP (module M00896, complete in this genome)
1) Glycine + NAD+ => ADP-5-ethyl-4-methylthiazole-2-carboxylate. NAD+ + Glycine + Hydrogen sulfide <=> Nicotinamide + ADP-5-ethyl-4-methylthiazole-2-carboxylate + 3 H2O (R12026, EC 2.4.2.59). Catalysed by sulfide-dependent adenosine diphosphate thiazole synthase: F1737_10475.
2) ADP-5-ethyl-4-methylthiazole-2-carboxylate => 2-(2-Carboxy-4-methylthiazol-5-yl)ethyl phosphate. Reaction R10711.
3) New starting compound: Aminoimidazole ribotide => 4-Amino-2-methyl-5-(phosphooxymethyl)pyrimidine. Aminoimidazole ribotide + S-Adenosyl-L-methionine <=> 4-Amino-2-methyl-5-(phosphooxymethyl)pyrimidine + 5'-Deoxyadenosine + L-Methionine + Formate + CO (R03472, EC 4.1.99.17). Catalysed by phosphomethylpyrimidine synthase: thiC (F1737_09460).
4) 4-Amino-2-methyl-5-(phosphooxymethyl)pyrimidine => 4-Amino-5-hydroxymethyl-2-methylpyrimidine diphosphate. ATP + 4-Amino-2-methyl-5-(phosphooxymethyl)pyrimidine <=> ADP + 4-Amino-5-hydroxymethyl-2-methylpyrimidine diphosphate (R04509, EC 2.7.4.7). Catalysed by hydroxymethylpyrimidine/phosphomethylpyrimidine kinase: thiD (F1737_06105).
5) 4-Amino-5-hydroxymethyl-2-methylpyrimidine diphosphate + 2-(2-Carboxy-4-methylthiazol-5-yl)ethyl phosphate => Thiamin monophosphate. 4-Amino-5-hydroxymethyl-2-methylpyrimidine diphosphate + 2-(2-Carboxy-4-methylthiazol-5-yl)ethyl phosphate <=> Thiamin monophosphate + Diphosphate + CO2 (R10712, EC 2.5.1.3). Catalysed by thiamine-phosphate pyrophosphorylase: thiE (F1737_10645).
6) Thiamin monophosphate => Thiamin diphosphate. ATP + Thiamin monophosphate <=> ADP + Thiamin diphosphate (R00617, EC 2.7.4.16). Catalysed by thiamine-monophosphate kinase: thiL (F1737_00465).

Thiamine salvage pathway, HMP/HET => TMP (module M00899, complete in this genome)
1) 5-(2-Hydroxyethyl)-4-methylthiazole => 4-Methyl-5-(2-phosphooxyethyl)thiazole. ATP + 5-(2-Hydroxyethyl)-4-methylthiazole <=> ADP + 4-Methyl-5-(2-phosphooxyethyl)thiazole (R04448, EC 2.7.1.50). Catalysed by hydroxyethylthiazole kinase: thiM (F1737_10650).
2) New starting compound: 4-Amino-5-hydroxymethyl-2-methylpyrimidine => 4-Amino-2-methyl-5-(phosphooxymethyl)pyrimidine. ATP + 4-Amino-5-hydroxymethyl-2-methylpyrimidine <=> ADP + 4-Amino-2-methyl-5-(phosphooxymethyl)pyrimidine (R03471, EC 2.7.1.49). Catalysed by hydroxymethylpyrimidine/phosphomethylpyrimidine kinase: thiD.
3) 4-Amino-2-methyl-5-(phosphooxymethyl)pyrimidine => 4-Amino-5-hydroxymethyl-2-methylpyrimidine diphosphate. Reaction R04509 (thiD), as in step 4 of module M00896.
4) 4-Amino-5-hydroxymethyl-2-methylpyrimidine diphosphate + 4-Methyl-5-(2-phosphooxyethyl)thiazole => Thiamin monophosphate. 4-Amino-5-hydroxymethyl-2-methylpyrimidine diphosphate + 4-Methyl-5-(2-phosphooxyethyl)thiazole <=> Diphosphate + Thiamin monophosphate (R03223, EC 2.5.1.3). Catalysed by thiamine-phosphate pyrophosphorylase: thiE.

Further reactions
- Adenylyl-[sulfur-carrier protein] => Thiocarboxy-[sulfur-carrier protein]. [Enzyme]-S-sulfanylcysteine + Adenylyl-[sulfur-carrier protein] + Reduced acceptor <=> AMP + Thiocarboxy-[sulfur-carrier protein] + [Enzyme]-cysteine + Acceptor (R07461, EC 2.8.1.4). Catalysed by tRNA uracil 4-sulfurtransferase: thiI (F1737_06590).
- Thiamin diphosphate => Thiamin triphosphate. Thiamin diphosphate + ADP <=> Thiamin triphosphate + AMP (R11319, EC 2.7.4.3). Catalysed by adenylate kinase: F1737_01745.
- [Enzyme]-cysteine + L-Cysteine => [Enzyme]-S-sulfanylcysteine. [Enzyme]-cysteine + L-Cysteine <=> [Enzyme]-S-sulfanylcysteine + L-Alanine (R07460, EC 2.8.1.7). Catalysed by cysteine desulfurase: F1737_02520, nifS (F1737_11520).

Modules complete in this genome
- Thiamine biosynthesis, archaea, AIR (+ NAD+) => TMP/TPP (M00896)
- Thiamine salvage pathway, HMP/HET => TMP (M00899)
